Organism: Brachypodium distachyon
Source: MapMan bin assignment (PLAZA 5.0)

BASS family (5):
- LOC100829032 (probable sodium/metabolite cotransporter BASS5, chloroplastic)
- LOC100836974 (probable sodium/metabolite cotransporter BASS1, chloroplastic)
- LOC100844596 (probable sodium/metabolite cotransporter BASS4, chloroplastic)
- LOC100839016 (probable sodium/metabolite cotransporter BASS3, chloroplastic)
- LOC100827477 (probable sodium/metabolite cotransporter BASS2, chloroplastic)

AEC family (19):
LOC100835005 LOC100833440 LOC100842986 LOC100832109 LOC100846385 LOC100841516 LOC100842832 LOC100832965 LOC100837998 LOC100826548 LOC100838836 LOC100840806 LOC100826810 LOC100841055 LOC100822334 LOC100840886 LOC100830708 LOC100822040 LOC100836625

MapMan bin: Solute transport > carrier-mediated transport > BART superfamily
Identifier: 24.2.5
Parent bin: Solute transport > carrier-mediated transport
Child terms with annotated genes: Solute transport > carrier-mediated transport > BART superfamily > BASS family (5); Solute transport > carrier-mediated transport > BART superfamily > AEC family (19)
